EMBL GEMs Streptomyces scabrisporus DSM 41855, a genome-scale metabolic model of Streptomyces scabrisporus DSM 41855: subsystems with one or two reactions
The model file names no subsystems; reactions are grouped by the subsystem or pathway that their identifiers have in BiGG, VMH, KEGG or MetaCyc, so a group may be only a fragment of its pathway.

Glycolysis
1. Dehydrogluconokinase (2DHGLCK), EC 2.7.1.13
   ATP + 2 H+ + 2-Dehydro-D-gluconate → ADP + 6-Phospho-2-dehydro-D-gluconate  (cytosol)
   Genes: WP_020549268.1
2. Phosphogluconate 2 dehydrogenase (PGLCNDH), EC 1.1.1.43
   NADPH + 6-Phospho-2-dehydro-D-gluconate ⇌ 6-Phospho-D-gluconate + 2 H+ + NADP+  (cytosol)
   Genes: WP_020550906.1

Ubiquinone and other terpenoid-quinone biosynthesis
1. 2 succinyl 6 hydroxy 2 4 cyclohexadiene 1 carboxylate synthase (2S6HCCi), EC 2.2.1.9, 2.5.1.64, 4.1.1.71
   2-Oxoglutarate + H+ + Isochorismate → 2-Succinyl-6-hydroxy-2,4-cyclohexadiene-1-carboxylate + CO2 + Pyruvate  (cytosol)

Benzoate degradation
1. 3-oxoadipyl-CoA thiolase (3OXCOAT), EC 2.3.1.174
   CoA + 3-Oxoadipyl-CoA → Acetyl-CoA + Succinyl-CoA  (cytosol)
   Genes: WP_020551596.1 or WP_020556548.1 or WP_086018497.1

Urea cycle and metabolism of amino groups
1. 4-Aminobutyraldehyde:NAD+ oxidoreductase (4ABUTD), EC 1.2.1.3
   4-Aminobutanal + H2O + NADP+ → 4-Aminobutanoate + 2 H+ + NADPH  (cytosol)
   Genes: WP_020554681.1

Aminosugars metabolism
1. Phosphoacetylglucosamine mutase (ACGAMPM), EC 5.4.2.3
   N-Acetyl-D-glucosamine 6-phosphate ⇌ N-Acetyl-D-glucosamine 1-phosphate  (cytosol)
   Genes: WP_020549203.1

Nucleotide Metabolism
1. Adenylate kinase (Inorganic triphosphate) (ADK2), EC 2.7.4.3
   AMP + Inorganic triphosphate ⇌ ADP + Diphosphate  (cytosol)
   Genes: WP_020549216.1
2. CTP synthase  NH3 (CTPS1), EC 6.3.4.2
   ATP + Ammonium + UTP → ADP + CTP + 2 H+ + Phosphate  (cytosol)
   Genes: WP_020555582.1

Nucleotides
1. Adenylate kinase (d form) (ADKd)
   DAMP + DATP ⇌ 2 DADP  (cytosol)
   Genes: WP_020549216.1
2. Sulfate adenylyltransferase (SADT), EC 2.7.7.4
   ATP + H+ + Sulfate → Adenosine 5'-phosphosulfate + Diphosphate  (cytosol)
   Genes: WP_020548993.1 and WP_052173201.1

Purine synthesis
1. Adenosine kinase (ADNK3)
   Adenosine + GTP → AMP + GDP + H+  (cytosol)
   Genes: WP_020553007.1
2. Adenosine kinase (ADNK4)
   Adenosine + DGTP → AMP + DGDP + H+  (cytosol)
   Genes: WP_020553007.1

Thiamine metabolism
1. 4 amino 5 hydroxymethyl 2 methylpyrimidine synthetase (AHMMPS)
   5-amino-1-(5-phospho-D-ribosyl)imidazole + 2 H+ → 4-Amino-5-hydroxymethyl-2-methylpyrimidine + Glycolaldehyde + Phosphate  (cytosol)
   Genes: WP_020557193.1
2. Thiaminase (TMN), EC 3.5.99.2
   H2O + Thiamin → 4-Amino-5-hydroxymethyl-2-methylpyrimidine + 4-Methyl-5-(2-hydroxyethyl)-thiazole + H+  (cytosol)
   Genes: WP_020557191.1

Coenzymes and prosthetic groups
1. 4 amino 5 hydroxymethyl 2 methylpyrimidine synthetase (AHMMPS_1)
   5-amino-1-(5-phospho-D-ribosyl)imidazole + H2O → 4-Amino-5-hydroxymethyl-2-methylpyrimidine + Glycolaldehyde + 0.5 O2 + Phosphate  (cytosol)
   Genes: WP_020557193.1
2. Biotin synthase (BTS_1), EC 2.8.1.6
   Dethiobiotin + 2 Sulfur → Biotin + H+ + Hydrogen sulfide  (cytosol)
   Genes: WP_020549877.1

IMP Biosynthesis
1. Phosphoribosylaminoimidazole carboxylase (AIRCr), EC 4.1.1.21
   5-amino-1-(5-phospho-D-ribosyl)imidazole + CO2 ⇌ 5-amino-1-(5-phospho-D-ribosyl)imidazole-4-carboxylate + H+  (cytosol)
   Genes: (WP_020556683.1 and WP_079027095.1) or (WP_020557326.1 and WP_079027095.1)

Ubiquinone Biosynthesis
1. S-adenosylmethione:2-demthylmenaquinone methyltransferase (menaquinone 8) (AMMQT8)
   2-Demethylmenaquinone 8 + S-Adenosyl-L-methionine + H+ → S-Adenosyl-L-homocysteine + Menaquinol 8  (cytosol)
   Genes: WP_020549351.1

Urea cycle/amino group metabolism
1. Arginase (ARGN), EC 3.5.3.1
   L-Arginine + H2O → Ornithine + Urea  (cytosol)
   Genes: WP_020552168.1

Glycine, serine and threonine metabolism
1. Betaine-aldehyde dehydrogenase (BETALDHx), EC 1.2.1.8
   Betaine aldehyde + H2O + NAD+ → Glycine betaine + 2 H+ + NADH  (cytosol)
   Genes: WP_020551924.1 or WP_020554581.1
2. Glycine-cleavage complex (GCCa), EC 1.4.4.2
   Glycine + H+ + Lipoylprotein → CO2 + S Aminomethyldihydrolipoylprotein  (cytosol)
   Genes: WP_079026220.1

Alternate Carbon and Nitrogen source, Amines and Polyamines Metabolism
1. Betaine-aldehyde dehydrogenase (BETALDHy), EC 1.2.1.8
   Betaine aldehyde + H2O + NADP+ → Glycine betaine + 2 H+ + NADPH  (cytosol)
   Genes: WP_020554581.1
2. CHOLINE-SULFATASE-RXN (CHOLSH), EC 3.1.6.6
   H2O + Choline sulfate → Choline + H+ + Sulfate  (cytosol)
   Genes: WP_020556412.1

Butanoate metabolism
1. R R  butanediol dehydrogenase (BTDD_RR), EC 1.1.1.4
   NAD+ + R R 2 3 Butanediol ⇌ H+ + NADH + R Acetoin  (cytosol)
   Genes: WP_079027148.1
2. HCO3 equilibration reaction (HCO3E), EC 4.2.1.1
   CO2 + H2O ⇌ H+ + Bicarbonate  (cytosol)
   Genes: WP_020552937.1 or WP_020553414.1 or WP_020556210.1 or WP_086018517.1 (can also be spontaneous)

Other Amino Acid Metabolism
1. Choline dehydrogenase (CHOLD), EC 1.1.1.1
   Choline + NAD+ → Betaine aldehyde + H+ + NADH  (cytosol)
   Genes: WP_020548882.1 or WP_020553422.1 or WP_020555968.1 or WP_052173431.1
2. D amino acid oxidase (DALAOX), EC 1.4.3.3
   D-Alanine + H2O + O2 → Hydrogen peroxide + Ammonium + Pyruvate  (cytosol)
   Genes: WP_020550785.1

Transport, ABC system
1. Choline sulfate ABC transporter (CHOLSabc)
   ATP [cytosol] + H2O [cytosol] + Choline sulfate [periplasm] → ADP [cytosol] + H+ [cytosol] + Phosphate [cytosol] + Choline sulfate [cytosol]
   Genes: WP_020549578.1 and WP_052173270.1 and WP_079026720.1

Folate biosynthesis
1. Dihydroneopterin aldolase (DHNPA_1)
   Dihydroneopterin → Glycolaldehyde + 2 Amino 4 hydroxy 6 hydroxymethyl 7 8 dihydropteridine  (cytosol)
   Genes: WP_020549576.1
2. PABB, EC 2.6.1.85
   Chorismate + Ammonium → 4-amino-4-deoxychorismate + H2O  (cytosol)
   Genes: WP_079026539.1

Phenylacetyl-CoA pathway
1. 1,2-Dihydroxy-1,2-dihydrophenylacetyl-CoA Hydratase/Isomerase/Ketothiolase complex (DHPACCOAHIT)
   CoA + 2 H2O + 1,2-Dihydroxy-1,2-dihydrophenylacetyl-CoA → (3S)-3-Hydroxyadipyl-CoA + Acetyl-CoA + H+ + H2  (cytosol)
   Genes: WP_020551596.1 and WP_020555287.1 and WP_020556636.1

Cellulose Metabolism
1. Endoglucanase (beta-1,4 glc) (extracellular) (EGLUCe)
   124 H2O + Celluose (n=500 repeating units, beta-1,4 glc) → 125 Cellulose (n=4 repeating units)  (extracellular space)
   Genes: WP_020549991.1

Fatty acid synthesis
1. Fatty acid biosynthesis (n-C20:0) (FASC200ACP)
   3 H+ + Malonyl-[acyl-carrier protein] + 2 NADPH + Octadecanoyl-ACP (n-C18:0ACP) → Acyl carrier protein + CO2 + H2O + 2 NADP+ + Eicosanoyl-ACP (n-C20:0)  (cytosol)

Methane metabolism
1. Formate dehydrogenase (FDH), EC 1.2.1.2
   Formate + NAD+ → CO2 + NADH  (cytosol)
   Genes: WP_020552630.1 and WP_020554490.1

Iron uptake and metabolism
1. Flavodoxin reductase (NADPH) (FLDR2)
   2 Flavodoxin semi oxidized + NADPH → 2 Flavodoxin reduced + H+ + NADP+  (cytosol)

Respiratory chain
1. FRDO, EC 1.18.1.2
   NADP+ + Reduced ferredoxin ⇌ H+ + NADPH + Oxidized ferredoxin  (cytosol)
   Genes: WP_020549297.1 and WP_079026282.1

One carbon pool by folate
1. Glycine cleavage complex (GCCb), EC 2.1.2.10
   5,6,7,8-Tetrahydrofolate + S Aminomethyldihydrolipoylprotein → 5,10-Methylenetetrahydrofolate + Ammonium + Dihydrolipolprotein  (cytosol)
   Genes: WP_020556129.1 or (WP_020551580.1 and WP_020556129.1)

Glyoxylate Metabolism
1. Glycerate kinase (GLYCK), EC 2.7.1.31
   ATP + (R)-Glycerate → 3-Phospho-D-glycerate + ADP + H+  (cytosol)
   Genes: WP_020551162.1 or WP_020551622.1
2. Glycolate dehydrogenase (NAD) (GLYCLTDx), EC 1.1.1.79
   Glyoxylate + H+ + NADH → Glycolate + NAD+  (cytosol)
   Genes: WP_020550002.1

Glutathione metabolism
1. Glutathione peridoxase (GTHPi), EC 1.11.1.9
   2 Reduced glutathione + Hydrogen peroxide → Oxidized glutathione + 2 H2O  (cytosol)
   Genes: WP_020550715.1

Terpenoid backbone biosynthesis
1. Hydroxymethylglutaryl-CoA lyase (HMGL), EC 4.1.3.4
   Hydroxymethylglutaryl CoA → Acetoacetate + Acetyl-CoA  (cytosol)
   Genes: WP_020555166.1

Channel-type facilitator
1. Potassium transport out via proton antiport (Kt3r)
   Potassium [cytosol] + H+ [extracellular space] → H+ [cytosol] + Potassium [extracellular space]
   Genes: WP_020548469.1 or WP_020548472.1 or WP_020548474.1 or WP_020555716.1
2. Nitrite transport, extracellular (NARK)
   Nitrite [cytosol] → Nitrite [extracellular space]
   Genes: WP_020548306.1

Laminarine Metabolism
1. Laminaribiase (LMN2)
   H2O + Laminaribiose → 2 D-Glucose  (cytosol)
   Genes: WP_020551512.1 or WP_020552712.1
2. Laminarinase (extracellular) (LMNe)
   14 H2O + Laminarin (n=30 repeat units, beta -1,3 glc) → 15 Laminaribiose  (extracellular space)
   Genes: WP_020554493.1

ATP-driven transport
1. L-lysine transport via ABC system (LYSabc), EC 3.6.3.21
   ATP [cytosol] + H2O [cytosol] + L-Lysine [extracellular space] → ADP [cytosol] + H+ [cytosol] + L-Lysine [cytosol] + Phosphate [cytosol]
   Genes: WP_020548794.1
2. L-threonine transport via ABC system (THRabc)
   ATP [cytosol] + H2O [cytosol] + L-Threonine [extracellular space] → ADP [cytosol] + H+ [cytosol] + Phosphate [cytosol] + L-Threonine [cytosol]
   Genes: WP_020552866.1 and WP_020552867.1 and WP_020555198.1 and WP_020557857.1 and WP_079026696.1

Photosynthesis
1. Mehler reaction (MEHLER), EC 1.6.3.2
   H+ + NADPH + 0.5 O2 → H2O + NADP+  (cytosol)
   Genes: WP_020555157.1

Inositol phosphate metabolism
1. Myo Inositol 1 phosphate synthase (MI1PS), EC 5.5.1.4
   D-Glucose 6-phosphate → 1D-myo-Inositol 1-phosphate  (cytosol)
   Genes: WP_020557165.1

1 2 Propanediol Catabolism
1. Methylmalonate-semialdehyde dehydrogenase (propanol) (MMSAD2), EC 1.2.1.87
   CoA + NAD+ + Propanal ⇌ H+ + NADH + Propanoyl-CoA  (cytosol)
   Genes: WP_020553123.1

Inositol Metabolism
1. Methylmalonate-semialdehyde dehydrogenase (malonic semialdehyde) (MMSAD3), EC 1.2.1.27
   CoA + Malonate semialdehyde + NAD+ → Acetyl-CoA + CO2 + NADH  (cytosol)
   Genes: WP_020553123.1

Sugar Metabolism
1. MOTS
   Maltoheptaose → Maltooligosyltrehalose  (cytosol)
   Genes: WP_020555416.1
2. MOTH
   H2O + Maltooligosyltrehalose → Maltopentaose + Trehalose  (cytosol)
   Genes: WP_020555417.1

NAD Metabolism
1. Nicotinate-mononucleotide adenylyltransferase (NADS2), EC 6.3.5.1
   ATP + Deamino-NAD+ + L-Glutamine + H2O → AMP + L-Glutamate + H+ + NAD+ + Diphosphate  (cytosol)
   Genes: WP_020553045.1
2. Nicotinamide ribonucleotide phosphohydrolase (NMNHYD), EC 3.1.3.5
   H2O + NMN → Phosphate + N Ribosylnicotinamide C11H15N2O5  (cytosol)

Nicotinate and nicotinamide metabolism
1. NAPRTase (NAPRT), EC 2.4.2.11
   H+ + Nicotinate + 5-Phospho-alpha-D-ribose 1-diphosphate → Nicotinate D-ribonucleotide + Diphosphate  (cytosol)
   Genes: WP_020553355.1

Purine metabolism
1. Nucleoside diphosphate kinase  ATPIDP (NDPK9), EC 2.7.4.6
   ATP + IDP → ADP + ITP  (cytosol)
   Genes: WP_020550731.1

Other
1. Ammomnium proton dissociation (NH3c)
   H+ + Ammonia ⇌ Ammonium  (cytosol)
   Genes: none (spontaneous)

Biomass and maintenance functions
1. Nucleoside-triphosphatase (ATP) (NTP1), EC 3.6.4.9
   ATP + H2O → ADP + H+ + Phosphate  (cytosol)
   Genes: WP_020550098.1 or WP_020557300.1 or WP_026218537.1
2. ATP maintenance requirement (ATPM), EC 3.6.1.15, 3.6.1.3, 3.6.1.5
   ATP + H2O → ADP + H+ + Phosphate  (cytosol)
   Genes: none (spontaneous)

Nitrite metabolism
1. NTRARz
   Nitrate + Reduced thioredoxin → H2O + Nitrite + Oxidized thioredoxin  (cytosol)
   Genes: WP_026219452.1

Photorespiration/Glyoxylate Degredation
1. Oxalate decarboxylase (OXADC), EC 4.1.1.2
   H+ + Oxalate → CO2 + Formate  (cytosol)

Gluconeogenesis
1. Pyruvate dehydrogenase (lipoamide) (PDHa), EC 1.2.4.1
   H+ + Pyruvate + Lipoamide → CO2 + S-Acetyldihydrolipoamide  (cytosol)
   Genes: WP_020554546.1 or WP_026219051.1 or (WP_020551591.1 and WP_079027174.1)
2. Pyruvate dehydrogenase (dihydrolipoamide) reversible (PDHbr), EC 2.3.1.12
   CoA + S-Acetyldihydrolipoamide ⇌ Acetyl-CoA + Dihydrolipoamide  (cytosol)
   Genes: WP_020551590.1

Phenylalanine metabolism
1. Phenylacetyl-CoA oxygenase/reductase (PHACOAOR)
   H2 + O2 + Phenylacetyl-CoA → 1,2-Dihydroxy-1,2-dihydrophenylacetyl-CoA  (cytosol)
   Genes: WP_020551600.1 and WP_020551601.1 and WP_020551602.1 and WP_020551603.1 and WP_020551604.1

Respiration
1. Polyphosphate kinase (PPK2r)
   ATP + Diphosphate → ADP + Inorganic triphosphate  (cytosol)
   Genes: WP_020548909.1 or WP_020552268.1
2. Polyphosphate kinase (PPKr)
   ATP + Phosphate → ADP + Diphosphate  (cytosol)
   Genes: WP_020548909.1

CoA Biosynthesis
1. 4'-Phosphopantothenate:L-cysteine ligase (PPNCL3), EC 6.3.2.5
   D-4'-Phosphopantothenate + ATP + L-Cysteine → N-((R)-4-Phosphopantothenoyl)-L-cysteine + AMP + H+ + Diphosphate  (cytosol)
   Genes: WP_040876873.1

Alternate Carbon source
1. Raffinose hydrolase (RAFHpp), EC 3.2.1.26
   H2O + Raffinose → D-Fructose + Melibiose  (periplasm)

Secondary transporters
1. D sorbitol transport in via proton symport (SBTt2)
   H+ [extracellular space] + D-Sorbitol [extracellular space] → H+ [cytosol] + D-Sorbitol [cytosol]

Cofactor Metabolism
1. SHCHF2
   Fe2+ + Sirohydrochlorin 2 → 2 H+ + Siroheme  (cytosol)
   Genes: WP_026217861.1

Oxidoreduction of electron transfer metabolites
1. Succinyl-coA reductase (NADPH) (SSCOARy), EC 1.2.1.76
   H+ + NADPH + Succinyl-CoA ⇌ CoA + NADP+ + Succinic semialdehyde  (cytosol)
   Genes: WP_020552695.1

Energy Metabolism
1. Succinate dehydrogenase cytochrome b (SUCD3)
   FADH2 + Ubiquinone → FAD + Ubiquinol  (cytosol)
   Genes: WP_086018523.1

Lipopolysaccharide biosynthesis
1. DTDP-4-dehydrorhamnose reductase (TDPDRRr), EC 1.1.1.133
   DTDP-L-rhamnose + NADP+ ⇌ DTDP-4-dehydro-6-deoxy-L-mannose + H+ + NADPH  (cytosol)
   Genes: WP_020550016.1

Cofactor and Prosthetic Group Metabolism
1. Hydrogen peroxide reductase (thioredoxin) (THIORDXi), EC 1.11.1.16
   Hydrogen peroxide + Reduced thioredoxin → 2 H2O + Oxidized thioredoxin  (cytosol)
   Genes: WP_020550715.1 or (WP_020553390.1 and WP_020556430.1) or (WP_020553390.1 and WP_020557153.1) or (WP_020553390.1 and WP_079026860.1)

Tryptophan metabolism
1. Tryptophan transaminase (TRPTA), EC 2.6.1.27
   2-Oxoglutarate + L-Tryptophan ⇌ L-Glutamate + Indolepyruvate  (cytosol)
   Genes: WP_020548118.1 or WP_020551970.1 or WP_020552792.1 or WP_020553663.1

UREA CYCLE
1. Urease (UREA), EC 3.5.1.5
   2 H+ + H2O + Urea → CO2 + 2 Ammonium  (cytosol)
   Genes: WP_020555390.1 and WP_020555392.1 and WP_040877856.1

Nucleotides and nucleic acids
1. Uricase (URIC), EC 1.7.3.3
   2 H2O + O2 + Urate → Allantoin + CO2 + Hydrogen peroxide  (cytosol)

Xylan Metabolism
1. Exo-xylosidase (XYLOS2)
   2 H2O + Xylotriose ⇌ 3 D-Xylose  (cytosol)
   Genes: WP_020551512.1 or WP_020552712.1
2. Exo-xylosidase (XYLOS3)
   H2O + Xylobiose ⇌ 2 D-Xylose  (cytosol)
   Genes: WP_020551512.1 or WP_020552712.1